Molybdopterin biosynthesis in Thiobaca trueperi

Class: Cofactor biosynthesis. Proteins placed by automatic annotation (unreviewed entries).

Member: molybdopterin synthase (EC 2.8.1.12). Genes: EDC35_10318 (A0A4R3MYZ3)
  2 [molybdopterin-synthase sulfur-carrier protein]-C-terminal-Gly-aminoethanethioate + cyclic pyranopterin phosphate + H2O = molybdopterin + 2 [molybdopterin-synthase sulfur-carrier protein]-C-terminal Gly-Gly + 2 H(+) [RHEA:26333]
Member: molybdopterin molybdotransferase (EC 2.10.1.1). Genes: EDC35_101288 (A0A4R3N6H3)
  adenylyl-molybdopterin + molybdate = Mo-molybdopterin + AMP + H(+) [RHEA:35047]
Member: GTP 3',8-cyclase (EC 4.1.99.22). Genes: moaA (EDC35_104287, A0A4R3MXR6)
  GTP + AH2 + S-adenosyl-L-methionine = (8S)-3',8-cyclo-7,8-dihydroguanosine 5'-triphosphate + 5'-deoxyadenosine + L-methionine + A + H(+) [RHEA:49576]
Member: cyclic pyranopterin monophosphate synthase (EC 4.6.1.17). Genes: moaC (EDC35_10621, A0A4R3MWH8)
  (8S)-3',8-cyclo-7,8-dihydroguanosine 5'-triphosphate = cyclic pyranopterin phosphate + diphosphate [RHEA:49580]
Other members. Genes: EDC35_101287 (A0A4R3N482), EDC35_101289 (A0A4V2V282)
